Organism: Cupriavidus metallidurans CH34. Proteins placed by automatic annotation (unreviewed entries).

Other members. Genes: lspA (Rmet_2886, Q1LJB7), pbrC2 (Rmet_2304, Q1LKZ3), pbrB/C (Rmet_5948, Q58AJ7)

Pathway: lipoprotein biosynthesis (signal peptide cleavage) (protein modification) in Cupriavidus metallidurans CH34.
